# Pathogenic Escherichia coli infection - Cedecea neteri SSMD04
KEGG pathway cnt05130
Organism: Cedecea neteri SSMD04 (Prokaryotes > Bacteria > Enterobacteria > Cedecea)
The steps and any description are KEGG's general ones. This genome's genes are matched to them by orthology.
Class: Human Diseases > Infectious disease: bacterial

[Genes]
- JT31_03840: glyceraldehyde-3-phosphate dehydrogenase [K00134; EC 1.2.1.12]
- JT31_22355: glyceraldehyde-3-phosphate dehydrogenase [K00134; EC 1.2.1.12]
- JT31_18980: type III secretion system needle protein SsaG [K03221]
- JT31_22540: type III secretion system needle complex protein PrgI [K03221]
- JT31_22535: type III secretion system protein [K22487]
